Lipid IV(A) biosynthesis in Juglans regia

Class: Glycolipid biosynthesis. Proteins placed by automatic annotation (unreviewed entries).

Sub-pathway: lipid IV(A) from (3R)-3-hydroxytetradecanoyl-[acyl-carrier-protein] and UDP-N-acetyl-alpha-D-glucosamine
Step 2 of 6: UDP-3-O-acyl-N-acetylglucosamine deacetylase (EC 3.5.1.108). Genes: LOC109003990 (A0A2I4G1U8)
  a UDP-3-O-[(3R)-3-hydroxyacyl]-N-acetyl-alpha-D-glucosamine + H2O = a UDP-3-O-[(3R)-3-hydroxyacyl]-alpha-D-glucosamine + acetate [RHEA:67816]

Not placed at a step:
Other members. Genes: LOC108993881 (A0A6P9EMP6)
